Sulfur relay system - Clostridium cadaveris
KEGG pathway ccaa04122
Organism: Clostridium cadaveris (Prokaryotes > Bacteria > Clostridia > Clostridium)
The steps and any description are KEGG's general ones. This genome's genes are matched to them by orthology.
Class: Genetic Information Processing > Folding, sorting and degradation

[Interactions and regulation (reference wiring, genes placed by orthology)]
- nifS/KQH81_11875 [iscS] activates KQH81_00725 [tusA].
- nifS/KQH81_11875 [iscS] activates thiI.

[Genes]
- nifS (KQH81_07370): cysteine desulfurase NifS [K04487; EC 2.8.1.7]
- KQH81_11875: cysteine desulfurase [K04487; EC 2.8.1.7]
- KQH81_00725: sulfurtransferase TusA family protein [K04085; EC 2.8.1.-]
- mnmA (KQH81_01935): tRNA 2-thiouridine(34) synthase MnmA [K00566; EC 2.8.1.13]
- thiI (KQH81_11870): tRNA 4-thiouridine(8) synthase ThiI [K03151; EC 2.8.1.4]
